# Pyrimidine metabolism - Streptomyces profundus
KEGG pathway sprf00240
Organism: Streptomyces profundus (Prokaryotes > Bacteria > Actinomycetota > Streptomyces)
Genes are placed on KEGG's reference pathway by orthology. The organism may not use every step.
Class: Metabolism > Nucleotide metabolism

## Pyrimidine deoxyribonucleotide biosynthesis, UDP => dTTP (module M00938, complete in this genome)
1) UDP => dUDP. dUDP + Thioredoxin disulfide + H2O <=> Thioredoxin + UDP (R02018, EC 1.17.4.1). Catalysed by ribonucleoside-diphosphate reductase alpha chain: K4G22_08500, K4G22_24605; ribonucleoside-diphosphate reductase beta chain: K4G22_08505.
2) dUDP <=> dUTP. ATP + dUDP <=> ADP + dUTP (R02331, EC 2.7.4.6). Catalysed by nucleoside-diphosphate kinase: K4G22_15390, ndk (K4G22_21175).
3) dUTP => dUMP. dUTP + H2O <=> dUMP + Diphosphate (R02100, EC 3.6.1.23). Catalysed by dUTP diphosphatase: dut (K4G22_24805).
4) dUMP => dTMP. dUMP + 5,10-Methylenetetrahydrofolate <=> Dihydrofolate + dTMP (R02101, EC 2.1.1.45). Catalysed by thymidylate synthase: K4G22_15385. Alternatively: 5,10-Methylenetetrahydrofolate + dUMP + NADPH + H+ <=> Tetrahydrofolate + dTMP + NADP+ (R06613, EC 2.1.1.148). Catalysed by thymidylate synthase (FAD): thyX (K4G22_24370).
5) dTMP => dTDP. ATP + dTMP <=> ADP + dTDP (R02094, EC 2.7.4.9). Catalysed by dTMP kinase: tmk (K4G22_16145).
6) dTDP <=> dTTP. ATP + dTDP <=> ADP + dTTP (R02093, EC 2.7.4.6). Catalysed by nucleoside-diphosphate kinase: K4G22_15390, ndk.

## Pyrimidine ribonucleotide biosynthesis, UMP => UDP/UTP,CDP/CTP (module M00052, complete in this genome)
1) UMP <=> UDP. ATP + UMP <=> ADP + UDP (R00158, EC 2.7.4.22). Catalysed by uridylate kinase: pyrH (K4G22_24055).
2) UDP <=> UTP. ATP + UDP <=> ADP + UTP (R00156, EC 2.7.4.6). Catalysed by nucleoside-diphosphate kinase: K4G22_15390, ndk.
3) UTP => CTP. ATP + UTP + Ammonia <=> ADP + Orthophosphate + CTP (R00571, EC 6.3.4.2). Catalysed by CTP synthase: K4G22_03830. Alternatively: ATP + UTP + L-Glutamine + H2O <=> ADP + Orthophosphate + CTP + L-Glutamate (R00573, EC 6.3.4.2). Catalysed by CTP synthase: K4G22_03830.
4) CTP <=> CDP. ATP + CDP <=> ADP + CTP (R00570, EC 2.7.4.6). Catalysed by nucleoside-diphosphate kinase: K4G22_15390, ndk.

## Deoxyribonucleotide biosynthesis, ADP/GDP/CDP/UDP => dATP/dGTP/dCTP/dUTP (module M00053, complete in this genome)
1) ADP => dADP. dADP + Thioredoxin disulfide + H2O <=> Thioredoxin + ADP (R02017, EC 1.17.4.1). Catalysed by ribonucleoside-diphosphate reductase alpha chain: K4G22_08500, K4G22_24605; ribonucleoside-diphosphate reductase beta chain: K4G22_08505.
2) dADP => dATP. ATP + dADP <=> ADP + dATP (R01137, EC 2.7.4.6). Catalysed by nucleoside-diphosphate kinase: K4G22_15390, ndk.
3) New starting compound: GDP => dGDP. dGDP + Thioredoxin disulfide + H2O <=> GDP + Thioredoxin (R02019, EC 1.17.4.1). Catalysed by ribonucleoside-diphosphate reductase alpha chain: K4G22_08500, K4G22_24605; ribonucleoside-diphosphate reductase beta chain: K4G22_08505.
4) dGDP => dGTP. ATP + dGDP <=> ADP + dGTP (R01857, EC 2.7.4.6). Catalysed by nucleoside-diphosphate kinase: K4G22_15390, ndk.
5) New starting compound: CDP => dCDP. dCDP + Thioredoxin disulfide + H2O <=> Thioredoxin + CDP (R02024, EC 1.17.4.1). Catalysed by ribonucleoside-diphosphate reductase alpha chain: K4G22_08500, K4G22_24605; ribonucleoside-diphosphate reductase beta chain: K4G22_08505.
6) dCDP <=> dCTP. ATP + dCDP <=> ADP + dCTP (R02326, EC 2.7.4.6). Catalysed by nucleoside-diphosphate kinase: K4G22_15390, ndk.
7) New starting compound: UDP => dUDP. Reaction R02018 (K4G22_08500, K4G22_24605, K4G22_08505), as in step 1 of module M00938.
8) dUDP <=> dUTP. Reaction R02331 (K4G22_15390, ndk), as in step 2 of module M00938.

## De novo pyrimidine biosynthesis, glutamine (+ PRPP) => UMP (module M00051, partly present)
1) L-Glutamine => Carbamoyl phosphate. 2 ATP + L-Glutamine + HCO3- + H2O <=> 2 ADP + Orthophosphate + L-Glutamate + Carbamoyl phosphate (R00575, EC 6.3.5.5). Catalysed by carbamoyl-phosphate synthase large subunit: carB (K4G22_01405); carbamoyl-phosphate synthase small subunit: carA (K4G22_01410).
2) Carbamoyl phosphate => N-Carbamoyl-L-aspartate. Carbamoyl phosphate + L-Aspartate <=> Orthophosphate + N-Carbamoyl-L-aspartate (R01397, EC 2.1.3.2). Catalysed by aspartate carbamoyltransferase catalytic subunit: K4G22_01425.
3) N-Carbamoyl-L-aspartate <=> (S)-Dihydroorotate. (S)-Dihydroorotate + H2O <=> N-Carbamoyl-L-aspartate (R01993, EC 3.5.2.3). Catalysed by dihydroorotase: K4G22_01420, K4G22_05975.
4) (S)-Dihydroorotate <=> Orotate. (S)-Dihydroorotate + Quinone <=> Orotate + Hydroquinone (R01868, EC 1.3.5.2). Catalysed by dihydroorotate dehydrogenase: K4G22_01400.
5) Orotate + 5-Phospho-alpha-D-ribose 1-diphosphate <=> Orotidine 5'-phosphate. Orotidine 5'-phosphate + Diphosphate <=> Orotate + 5-Phospho-alpha-D-ribose 1-diphosphate (R01870, EC 2.4.2.10). Catalysed by orotate phosphoribosyltransferase: pyrE (K4G22_12995).
6) Orotidine 5'-phosphate => UMP. Orotidine 5'-phosphate <=> UMP + CO2 (R00965, EC 4.1.1.23). Catalysed by orotidine-5'-phosphate decarboxylase: pyrF (K4G22_01395).

## Further reactions
- 3-Ureidopropionate => beta-Alanine. 3-Ureidopropionate + H2O <=> beta-Alanine + CO2 + Ammonia (R00905, EC 3.5.1.6). Catalysed by beta-ureidopropionase / N-carbamoyl-L-amino-acid hydrolase: K4G22_18695.
- (R)-3-Ureidoisobutyrate => (R)-3-Amino-2-methylpropanoate. (R)-3-Ureidoisobutyrate + H2O <=> (R)-3-Amino-2-methylpropanoate + CO2 + Ammonia (R04666, EC 3.5.1.6). Catalysed by beta-ureidopropionase / N-carbamoyl-L-amino-acid hydrolase: K4G22_18695.
- (Z)-3-Ureidoacrylate peracid => (Z)-3-Peroxyaminoacrylate. (Z)-3-Ureidoacrylate peracid + H2O <=> (Z)-3-Peroxyaminoacrylate + Carbamate (R09947, EC 3.5.1.110). Catalysed by ureidoacrylate peracid hydrolase: K4G22_03235, K4G22_29895, K4G22_30015.
- 3-Oxopropanoate => 3-Hydroxypropanoate. 3-Hydroxypropanoate + NADP+ <=> 3-Oxopropanoate + NADPH + H+ (R09289, EC 1.1.1.-). Catalysed by 3-hydroxypropanoate dehydrogenase: K4G22_09340.
- Uracil => UMP. UMP + Diphosphate <=> Uracil + 5-Phospho-alpha-D-ribose 1-diphosphate (R00966, EC 2.4.2.9). Catalysed by uracil phosphoribosyltransferase: upp (K4G22_14080); pyrimidine operon attenuation protein / uracil phosphoribosyltransferase: pyrR (K4G22_01430).
- UMP => Uridine. UMP + H2O <=> Uridine + Orthophosphate (R00963, EC 3.1.3.5). Catalysed by 5'-nucleotidase: K4G22_11865; 5'-nucleotidase: K4G22_19380.
- dUMP => dUDP. ATP + dUMP <=> ADP + dUDP (R02098, EC 2.7.4.9). Catalysed by dTMP kinase: tmk.
- dUMP => Deoxyuridine. dUMP + H2O <=> Deoxyuridine + Orthophosphate (R02102, EC 3.1.3.5). Catalysed by 5'-nucleotidase: K4G22_11865; 5'-nucleotidase: K4G22_19380.
- Deoxyuridine => dUMP. ATP + Deoxyuridine <=> ADP + dUMP (R02099, EC 2.7.1.21). Catalysed by thymidine kinase: K4G22_24745.
- Deoxyuridine <=> Uracil. Deoxyuridine + Orthophosphate <=> Uracil + 2-Deoxy-D-ribose 1-phosphate (R02484, EC 2.4.2.4). Catalysed by thymidine phosphorylase: K4G22_10100.
- dTMP => Thymidine. dTMP + H2O <=> Thymidine + Orthophosphate (R01569, EC 3.1.3.5). Catalysed by 5'-nucleotidase: K4G22_11865; 5'-nucleotidase: K4G22_19380.
- Thymidine => dTMP. ATP + Thymidine <=> ADP + dTMP (R01567, EC 2.7.1.21). Catalysed by thymidine kinase: K4G22_24745.
- Thymidine <=> Thymine + 2-Deoxy-D-ribose 1-phosphate. Thymidine + Orthophosphate <=> Thymine + 2-Deoxy-D-ribose 1-phosphate (R01570, EC 2.4.2.4). Catalysed by thymidine phosphorylase: K4G22_10100.
- dTTP => dTMP. dTTP + H2O <=> dTMP + Diphosphate (R11323, EC 3.6.1.-). Catalysed by nucleoside triphosphate pyrophosphatase: K4G22_09910.
- Ureidoacrylate => Aminoacrylate + Carbamate. Ureidoacrylate + H2O <=> Aminoacrylate + Carbamate (R09980, EC 3.5.1.110). Catalysed by ureidoacrylate peracid hydrolase: K4G22_03235, K4G22_29895, K4G22_30015.
- UTP => UMP. UTP + H2O <=> UMP + Diphosphate (R00662, EC 3.6.1.-). Catalysed by nucleoside triphosphate pyrophosphatase: K4G22_09910.
- CTP => CMP. CTP + H2O <=> CMP + Diphosphate (R00515, EC 3.6.1.-). Catalysed by nucleoside triphosphate pyrophosphatase: K4G22_09910.
- Cytosine => Uracil. Cytosine + H2O <=> Uracil + Ammonia (R00974, EC 3.5.4.1). Catalysed by cytosine/creatinine deaminase: K4G22_10970.
- CMP => Cytidine. CMP + H2O <=> Cytidine + Orthophosphate (R00511, EC 3.1.3.5). Catalysed by 5'-nucleotidase: K4G22_11865; 5'-nucleotidase: K4G22_19380.
- CMP <=> CDP. ATP + CMP <=> ADP + CDP (R00512, EC 2.7.4.25). Catalysed by CMP/dCMP kinase: cmk (K4G22_03780).
- dCMP => Deoxycytidine. dCMP + H2O <=> Deoxycytidine + Orthophosphate (R01664, EC 3.1.3.5). Catalysed by 5'-nucleotidase: K4G22_11865; 5'-nucleotidase: K4G22_19380.
- dCMP <=> dCDP. ATP + dCMP <=> ADP + dCDP (R01665, EC 2.7.4.25). Catalysed by CMP/dCMP kinase: cmk.
- 2'-Deoxy-5-hydroxymethylcytidine-5'-diphosphate => 2'-Deoxy-5-hydroxymethylcytidine-5'-triphosphate. 2'-Deoxy-5-hydroxymethylcytidine-5'-diphosphate + ATP <=> 2'-Deoxy-5-hydroxymethylcytidine-5'-triphosphate + ADP (R00139, EC 2.7.4.6). Catalysed by nucleoside-diphosphate kinase: K4G22_15390, ndk.
- Deoxycytidine => Deoxyuridine. Deoxycytidine + H2O <=> Deoxyuridine + Ammonia (R02485, EC 3.5.4.5). Catalysed by cytidine deaminase: K4G22_10105.
- dCTP => dUTP. dCTP + H2O <=> dUTP + Ammonia (R02325, EC 3.5.4.13). Catalysed by dCTP deaminase: dcd (K4G22_13135).
- Cytidine => Uridine. Cytidine + H2O <=> Uridine + Ammonia (R01878, EC 3.5.4.5). Catalysed by cytidine deaminase: K4G22_10105.
- 5-Methylcytosine => Thymine. 5-Methylcytosine + H2O <=> Thymine + Ammonia (R01411, EC 3.5.4.1). Catalysed by cytosine/creatinine deaminase: K4G22_10970.

## Modules complete in this genome
- Pyrimidine ribonucleotide biosynthesis, UMP => UDP/UTP,CDP/CTP (M00052)
- Deoxyribonucleotide biosynthesis, ADP/GDP/CDP/UDP => dATP/dGTP/dCTP/dUTP (M00053)
- Pyrimidine deoxyribonucleotide biosynthesis, UDP => dTTP (M00938)
